Pathway: Fatty acid degradation - Cycloclasticus zancles
KEGG pathway cza00071
Organism: Cycloclasticus zancles (Prokaryotes > Bacteria > other Gammaproteobacteria > Cycloclasticus)
Genes are placed on KEGG's reference pathway by orthology. The organism may not use every step.
Class: Metabolism > Lipid metabolism

beta-Oxidation (module M00087, partly present)
Step 1: Palmitoyl-CoA => trans-Hexadec-2-enoyl-CoA. Palmitoyl-CoA + FAD <=> trans-Hexadec-2-enoyl-CoA + FADH2 (R01279, EC 1.3.8.7). Catalysed by acyl-CoA dehydrogenase: CYCME_1241, CYCME_1199, CYCME_1182, CYCME_1180.
Step 2: trans-Hexadec-2-enoyl-CoA <=> (S)-3-Hydroxyhexadecanoyl-CoA. Reaction R04738. No gene is listed for this step.
Step 3: (S)-3-Hydroxyhexadecanoyl-CoA <=> 3-Oxopalmitoyl-CoA. (S)-3-Hydroxyhexadecanoyl-CoA + NAD+ <=> 3-Oxopalmitoyl-CoA + NADH + H+ (R04737, EC 1.1.1.35). Catalysed by 3-hydroxyacyl-CoA dehydrogenase: CYCME_1900.
Step 4: 3-Oxopalmitoyl-CoA <=> Tetradecanoyl-CoA + Acetyl-CoA. Tetradecanoyl-CoA + Acetyl-CoA <=> CoA + 3-Oxopalmitoyl-CoA (R03991, EC 2.3.1.16). Catalysed by acetyl-CoA acyltransferase: CYCME_1222, CYCME_1899.
Step 5: Tetradecanoyl-CoA => trans-Tetradec-2-enoyl-CoA. Tetradecanoyl-CoA + FAD <=> trans-Tetradec-2-enoyl-CoA + FADH2 (R03990, EC 1.3.8.7). Catalysed by acyl-CoA dehydrogenase: CYCME_1241, CYCME_1199, CYCME_1182, CYCME_1180.
Step 6: trans-Tetradec-2-enoyl-CoA <=> (S)-3-Hydroxytetradecanoyl-CoA. Reaction R04740. No gene is listed for this step.
Step 7: (S)-3-Hydroxytetradecanoyl-CoA <=> 3-Oxotetradecanoyl-CoA. (S)-3-Hydroxytetradecanoyl-CoA + NAD+ <=> 3-Oxotetradecanoyl-CoA + NADH (R04739, EC 1.1.1.35). Catalysed by 3-hydroxyacyl-CoA dehydrogenase: CYCME_1900.
Step 8: 3-Oxotetradecanoyl-CoA <=> Lauroyl-CoA + Acetyl-CoA. Lauroyl-CoA + Acetyl-CoA <=> CoA + 3-Oxotetradecanoyl-CoA (R03858, EC 2.3.1.16). Catalysed by acetyl-CoA acyltransferase: CYCME_1222, CYCME_1899.
Step 9: Lauroyl-CoA => 2-trans-Dodecenoyl-CoA. Lauroyl-CoA + FAD <=> 2-trans-Dodecenoyl-CoA + FADH2 (R03857, EC 1.3.8.7). Catalysed by acyl-CoA dehydrogenase: CYCME_1241, CYCME_1199, CYCME_1182, CYCME_1180.
Step 10: 2-trans-Dodecenoyl-CoA <=> (S)-3-Hydroxydodecanoyl-CoA. Reaction R04170. No gene is listed for this step.
Step 11: (S)-3-Hydroxydodecanoyl-CoA <=> 3-Oxododecanoyl-CoA. (S)-3-Hydroxydodecanoyl-CoA + NAD+ <=> 3-Oxododecanoyl-CoA + NADH + H+ (R04741, EC 1.1.1.35). Catalysed by 3-hydroxyacyl-CoA dehydrogenase: CYCME_1900.
Step 12: 3-Oxododecanoyl-CoA <=> Decanoyl-CoA + Acetyl-CoA. Decanoyl-CoA + Acetyl-CoA <=> CoA + 3-Oxododecanoyl-CoA (R04742, EC 2.3.1.16). Catalysed by acetyl-CoA acyltransferase: CYCME_1222, CYCME_1899.
Step 13: Decanoyl-CoA => trans-Dec-2-enoyl-CoA. Decanoyl-CoA + FAD <=> trans-Dec-2-enoyl-CoA + FADH2 (R04754, EC 1.3.8.7). Catalysed by acyl-CoA dehydrogenase: CYCME_1241, CYCME_1199, CYCME_1182, CYCME_1180.
Step 14: trans-Dec-2-enoyl-CoA <=> (S)-Hydroxydecanoyl-CoA. Reaction R04744. No gene is listed for this step.
Step 15: (S)-Hydroxydecanoyl-CoA <=> 3-Oxodecanoyl-CoA. (S)-Hydroxydecanoyl-CoA + NAD+ <=> 3-Oxodecanoyl-CoA + NADH + H+ (R04743, EC 1.1.1.35). Catalysed by 3-hydroxyacyl-CoA dehydrogenase: CYCME_1900.
Step 16: 3-Oxodecanoyl-CoA <=> Octanoyl-CoA + Acetyl-CoA. Octanoyl-CoA + Acetyl-CoA <=> CoA + 3-Oxodecanoyl-CoA (R03778, EC 2.3.1.16). Catalysed by acetyl-CoA acyltransferase: CYCME_1222, CYCME_1899.
Step 17: Octanoyl-CoA => trans-Oct-2-enoyl-CoA. Octanoyl-CoA + FAD <=> trans-Oct-2-enoyl-CoA + FADH2 (R03777, EC 1.3.8.7). Catalysed by acyl-CoA dehydrogenase: CYCME_1241, CYCME_1199, CYCME_1182, CYCME_1180.
Step 18: trans-Oct-2-enoyl-CoA <=> (S)-3-Hydroxyoctanoyl-CoA. Reaction R04746. No gene is listed for this step.
Step 19: (S)-3-Hydroxyoctanoyl-CoA <=> 3-Oxooctanoyl-CoA. (S)-3-Hydroxyoctanoyl-CoA + NAD+ <=> 3-Oxooctanoyl-CoA + NADH + H+ (R04745, EC 1.1.1.35). Catalysed by 3-hydroxyacyl-CoA dehydrogenase: CYCME_1900.
Step 20: 3-Oxooctanoyl-CoA <=> Hexanoyl-CoA + Acetyl-CoA. Hexanoyl-CoA + Acetyl-CoA <=> CoA + 3-Oxooctanoyl-CoA (R04747, EC 2.3.1.16). Catalysed by acetyl-CoA acyltransferase: CYCME_1222, CYCME_1899.
Step 21: Hexanoyl-CoA => trans-Hex-2-enoyl-CoA. Hexanoyl-CoA + FAD <=> trans-Hex-2-enoyl-CoA + FADH2 (R04751, EC 1.3.8.7). Catalysed by acyl-CoA dehydrogenase: CYCME_1241, CYCME_1199, CYCME_1182, CYCME_1180.
Step 22: trans-Hex-2-enoyl-CoA <=> (S)-Hydroxyhexanoyl-CoA. Reaction R04749. No gene is listed for this step.
Step 23: (S)-Hydroxyhexanoyl-CoA <=> 3-Oxohexanoyl-CoA. (S)-Hydroxyhexanoyl-CoA + NAD+ <=> 3-Oxohexanoyl-CoA + NADH + H+ (R04748, EC 1.1.1.35). Catalysed by 3-hydroxyacyl-CoA dehydrogenase: CYCME_1900.
Step 24: 3-Oxohexanoyl-CoA <=> Butanoyl-CoA + Acetyl-CoA. Acetyl-CoA + Butanoyl-CoA <=> CoA + 3-Oxohexanoyl-CoA (R01177, EC 2.3.1.16, 2.3.1.9). Catalysed by acetyl-CoA C-acetyltransferase: CYCME_1195, CYCME_2228; acetyl-CoA acyltransferase: CYCME_1222, CYCME_1899.
Step 25: Butanoyl-CoA => Crotonoyl-CoA. Butanoyl-CoA + FAD <=> FADH2 + Crotonoyl-CoA (R01175, EC 1.3.8.7). Catalysed by acyl-CoA dehydrogenase: CYCME_1241, CYCME_1199, CYCME_1182, CYCME_1180.
Step 26: Crotonoyl-CoA <=> (S)-3-Hydroxybutanoyl-CoA. Reaction R03026. No gene is listed for this step.
Step 27: (S)-3-Hydroxybutanoyl-CoA <=> Acetoacetyl-CoA. (S)-3-Hydroxybutanoyl-CoA + NAD+ <=> Acetoacetyl-CoA + NADH + H+ (R01975, EC 1.1.1.35). Catalysed by 3-hydroxyacyl-CoA dehydrogenase: CYCME_1900.
Step 28: Acetoacetyl-CoA <=> Acetyl-CoA. 2 Acetyl-CoA <=> CoA + Acetoacetyl-CoA (R00238, EC 2.3.1.16, 2.3.1.9). Catalysed by acetyl-CoA C-acetyltransferase: CYCME_1195, CYCME_2228; acetyl-CoA acyltransferase: CYCME_1222, CYCME_1899.

Further reactions
Hexadecanoic acid <=> Palmitoyl-CoA. ATP + Hexadecanoic acid + CoA <=> AMP + Palmitoyl-CoA + Diphosphate (R01280, EC 6.2.1.3). Catalysed by long-chain-fatty-acid---CoA ligase: fadD (CYCME_0834), fadD2 (CYCME_1895), CYCME_1766.
Primary alcohol <=> Aldehyde. Primary alcohol + NAD+ <=> Aldehyde + NADH + H+ (R00623, EC 1.1.1.1). Catalysed by S-(hydroxymethyl)glutathione dehydrogenase / alcohol dehydrogenase: adhC (CYCME_2188).
Fatty acid => omega-Hydroxy fatty acid. Fatty acid + Oxygen + 2 Reduced rubredoxin + 2 H+ <=> omega-Hydroxy fatty acid + 2 Oxidized rubredoxin + H2O (R01347, EC 1.14.15.3). Catalysed by alkane 1-monooxygenase: CYCME_0227.
Reduced rubredoxin + Alkane => Primary alcohol + Oxidized rubredoxin. Alkane + 2 Reduced rubredoxin + Oxygen + 2 H+ <=> 2 Oxidized rubredoxin + Primary alcohol + H2O (R02281, EC 1.14.15.3). Catalysed by alkane 1-monooxygenase: CYCME_0227.

Modules complete in this genome
beta-Oxidation, acyl-CoA synthesis (M00086)
